L-isoleucine biosynthesis in Nocardioides antri

Class: Amino-acid biosynthesis. Proteins placed by automatic annotation (unreviewed entries).

Sub-pathway: 2-oxobutanoate from pyruvate
Step 1 of 3: (R)-citramalate synthase (EC 2.3.3.21). Genes: F0U47_17485 (A0A5B1LY48)
  pyruvate + acetyl-CoA + H2O = (3R)-citramalate + CoA + H(+) [RHEA:19045]

Sub-pathway: L-isoleucine from 2-oxobutanoate
Step 1 of 4: acetolactate synthase (EC 2.2.1.6). Genes: ilvN (F0U47_17655, A0A5B1LYJ1), F0U47_17660 (A0A5B1M1B9)
  2 pyruvate + H(+) = (2S)-2-acetolactate + CO2 [RHEA:25249]
Step 2 of 4: ketol-acid reductoisomerase (NADP(+)) (EC 1.1.1.86); ketol-acid reductoisomerase [NAD(P)(+)] (EC 1.1.1.383). Genes: ilvC (F0U47_17650, A0A5B1LXB4)
  (2R)-2,3-dihydroxy-3-methylbutanoate + NADP(+) = (2S)-2-acetolactate + NADPH + H(+) [RHEA:22068]
  (2R,3R)-2,3-dihydroxy-3-methylpentanoate + NADP(+) = (S)-2-ethyl-2-hydroxy-3-oxobutanoate + NADPH + H(+) [RHEA:13493]
Step 3 of 4: dihydroxy-acid dehydratase (EC 4.2.1.9). Genes: ilvD (F0U47_17700, A0A5B1LYP8)
  (2R)-2,3-dihydroxy-3-methylbutanoate = 3-methyl-2-oxobutanoate + H2O [RHEA:24809]
  (2R,3R)-2,3-dihydroxy-3-methylpentanoate = (S)-3-methyl-2-oxopentanoate + H2O [RHEA:27694]
Step 4 of 4: branched-chain-amino-acid transaminase (EC 2.6.1.42). Genes: F0U47_17510 (A0A5B1LZG2)
  L-isoleucine + 2-oxoglutarate = (S)-3-methyl-2-oxopentanoate + L-glutamate [RHEA:24801]
  L-leucine + 2-oxoglutarate = 4-methyl-2-oxopentanoate + L-glutamate [RHEA:18321]
  L-valine + 2-oxoglutarate = 3-methyl-2-oxobutanoate + L-glutamate [RHEA:24813]
